Fatty acid biosynthesis in Sphingomonas ginsenosidimutans

Class: Lipid metabolism. Proteins placed by automatic annotation (unreviewed entries).

Member: enoyl-[acyl-carrier-protein] reductase (NADH) (EC 1.3.1.9). Genes: COA17_06260 (A0A2A4HZR6)
  a 2,3-saturated acyl-[ACP] + NAD(+) = a (2E)-enoyl-[ACP] + NADH + H(+) [RHEA:10240]
Member: beta-ketoacyl-[acyl-carrier-protein] synthase III (EC 2.3.1.180). Genes: fabH (COA17_09930, A0A2A4HXC7)
  malonyl-[ACP] + acetyl-CoA + H(+) = 3-oxobutanoyl-[ACP] + CO2 + CoA [RHEA:12080]
Member: 3-oxoacyl-[acyl-carrier-protein] reductase (EC 1.1.1.100). Genes: fabG (COA17_14700, A0A2A4HVT5)
  a (3R)-hydroxyacyl-[ACP] + NADP(+) = a 3-oxoacyl-[ACP] + NADPH + H(+) [RHEA:17397]
Member: beta-ketoacyl-[acyl-carrier-protein] synthase I (EC 2.3.1.41); beta-ketoacyl-[acyl-carrier-protein] synthase II (EC 2.3.1.179). Genes: fabF (COA17_14710, A0A2A4HVE2)
  a fatty acyl-[ACP] + malonyl-[ACP] + H(+) = a 3-oxoacyl-[ACP] + holo-[ACP] + CO2 [RHEA:22836]
  (9Z)-hexadecenoyl-[ACP] + malonyl-[ACP] + H(+) = 3-oxo-(11Z)-octadecenoyl-[ACP] + holo-[ACP] + CO2 [RHEA:55040]
Other members. Genes: acpP (COA17_14705, A0A2A4HUE0), accB (COA17_17335, A0A2A4HUV5)
